Organism: Oryza sativa Kitaake
Source: MapMan bin assignment (PLAZA 5.0)

Genes assigned to this bin (10):
OsKitaake03g158700, OsKitaake04g059800, OsKitaake07g279100, OsKitaake11g018100, OsKitaake11g018201, OsKitaake11g018700, OsKitaake12g021400, OsKitaake12g021500, OsKitaake12g021900, OsKitaake12g022000

MapMan bin: Cell wall organisation > pectin > rhamnogalacturonan I > modification and degradation > alpha-L-arabinofuranosidase activities > bifunctional alpha-L-arabinofuranosidase and beta-D-xylosidase (ASD)
Identifier: 21.3.2.2.4.1
Parent bin: Cell wall organisation > pectin > rhamnogalacturonan I > modification and degradation > alpha-L-arabinofuranosidase activities
